# RNA polymerase - Bacillus pacificus
KEGG pathway bpac03020
Organism: Bacillus pacificus (Prokaryotes > Bacteria > Bacilli > Bacillus)
Genes are placed on KEGG's reference pathway by orthology. The organism may not use every step.
Only part of this genome's gene assignments is listed here.
Class: Genetic Information Processing > Transcription

Genes:
  rpoA (LMD38_25470): DNA-directed RNA polymerase subunit alpha [K03040; EC 2.7.7.6]
  rpoB (LMD38_25645): DNA-directed RNA polymerase subunit beta [K03043; EC 2.7.7.6]
  rpoC (LMD38_25640): DNA-directed RNA polymerase subunit beta' [K03046; EC 2.7.7.6]
  rpoE (LMD38_00120): DNA-directed RNA polymerase subunit delta [K03048]
  rpoZ (LMD38_07775): DNA-directed RNA polymerase subunit omega [K03060; EC 2.7.7.6]
